XMP biosynthesis via salvage pathway in Lactobacillus xujianguonis

Class: Purine metabolism. Proteins placed by automatic annotation (unreviewed entries).

Sub-pathway: XMP from xanthine
Step 1 of 1: xanthine phosphoribosyltransferase (EC 2.4.2.22). Genes: xpt (EJK17_09490, A0A437ST16)
  XMP + diphosphate = xanthine + 5-phospho-alpha-D-ribose 1-diphosphate [RHEA:10800]
